Cellular respiration > oxidative phosphorylation > cytochrome c oxidase complex > accessory assembly components > component COX14
Amborella trichopoda, MapMan bin assignment (PLAZA 5.0)

Identifier: 2.4.5.2.2
Parent bin: Cellular respiration > oxidative phosphorylation > cytochrome c oxidase complex > accessory assembly components

Genes assigned to this bin (1):
- ATR0712G037
